# Biosynthesis of various plant secondary metabolites - Marvinbryantia formatexigens
KEGG pathway mfor00999
Organism: Marvinbryantia formatexigens (Prokaryotes > Bacteria > Clostridia > Marvinbryantia)
Genes are placed on KEGG's reference pathway by orthology. The organism may not use every step.
Only part of this genome's gene assignments is listed here.
Class: Metabolism > Biosynthesis of other secondary metabolites

## Reactions
  L-Methionine => S-Adenosyl-L-methionine. Orthophosphate + Diphosphate + S-Adenosyl-L-methionine <=> ATP + L-Methionine + H2O (R00177, EC 2.5.1.6). Catalysed by S-adenosylmethionine synthetase: metK (NQ534_08585).
  cis-beta-D-Glucosyl-2-hydroxycinnamate => cis-2-Hydroxycinnamate. cis-beta-D-Glucosyl-2-hydroxycinnamate + H2O <=> cis-2-Hydroxycinnamate + D-Glucose (R04998, EC 3.2.1.21). Catalysed by beta-glucosidase: NQ534_03135, NQ534_05135, NQ534_07165, NQ534_13960, NQ534_14550, NQ534_14640, NQ534_16095, NQ534_18005; beta-glucosidase: NQ534_14535.
